# Oxidative phosphorylation - Kineobactrum salinum
KEGG pathway kim00190
Organism: Kineobactrum salinum (Prokaryotes > Bacteria > other Gammaproteobacteria > Kineobactrum)
The steps and any description are KEGG's general ones. This genome's genes are matched to them by orthology.
Class: Metabolism > Energy metabolism

[Reactions]
Succinate + Quinone => Fumarate + Hydroquinone. Quinone + Succinate <=> Hydroquinone + Fumarate (R02164, EC 1.3.5.1). Catalysed by succinate dehydrogenase flavoprotein subunit: G3T16_02175; succinate dehydrogenase iron-sulfur subunit: G3T16_14860, G3T16_15185, G3T16_02170; succinate dehydrogenase cytochrome b subunit: sdhC (G3T16_02185); succinate dehydrogenase membrane anchor subunit: sdhD (G3T16_02180).

[Other genes on the map]
G3T16_03655: NAD(P)/FAD-dependent oxidoreductase [K03885; EC 1.6.5.9]
G3T16_17345: ubiquinol-cytochrome c reductase iron-sulfur subunit [K00411; EC 7.1.1.8]
G3T16_08090: cytochrome C oxidase subunit IV [K02277; EC 7.1.1.9]
G3T16_08080: cytochrome c oxidase subunit III [K02276; EC 7.1.1.9]
G3T16_08085: bb3-type cytochrome oxidase subunit IV [K02276; EC 7.1.1.9]
G3T16_09860: cytochrome c oxidase subunit 3 [K02276; EC 7.1.1.9]
G3T16_08075: cytochrome c oxidase subunit I [K02274; EC 7.1.1.9]
ctaD (G3T16_09850): cytochrome c oxidase subunit I [K02274; EC 7.1.1.9]
ctaD (G3T16_10585): cytochrome c oxidase subunit I [K15408; EC 7.1.1.9]
G3T16_08070: c-type cytochrome [K02275; EC 7.1.1.9]
coxB (G3T16_09845): cytochrome c oxidase subunit II [K02275; EC 7.1.1.9]
coxB (G3T16_10580): cytochrome c oxidase subunit II [K02275; EC 7.1.1.9]
G3T16_09855: cytochrome c oxidase assembly protein [K02258]
G3T16_04695: heme A synthase [K02259; EC 1.17.99.9]
ccoO (G3T16_02895): cytochrome-c oxidase, cbb3-type subunit II [K00405]
G3T16_02900: cbb3-type cytochrome c oxidase subunit 3 [K00407]
G3T16_04480: cytochrome ubiquinol oxidase subunit I [K00425; EC 7.1.1.7]
G3T16_04475: cytochrome d ubiquinol oxidase subunit II [K00426; EC 7.1.1.7]
G3T16_09420: F0F1 ATP synthase subunit alpha [K02111; EC 7.1.2.2, 7.2.2.1]
atpD (G3T16_09410): F0F1 ATP synthase subunit beta [K02112; EC 7.1.2.2, 7.2.2.1]
atpG (G3T16_09415): F0F1 ATP synthase subunit gamma [K02115]
G3T16_09425: F0F1 ATP synthase subunit delta [K02113]
G3T16_09405: F0F1 ATP synthase subunit epsilon [K02114]
atpB (G3T16_09440): F0F1 ATP synthase subunit A [K02108]
G3T16_09430: F0F1 ATP synthase subunit B [K02109]
atpE (G3T16_09435): F0F1 ATP synthase subunit C [K02110]
ppa (G3T16_05120): inorganic diphosphatase [K01507; EC 3.6.1.1]
G3T16_05020: inorganic diphosphatase [K01507; EC 3.6.1.1]
ppk1 (G3T16_02605): polyphosphate kinase 1 [K00937; EC 2.7.4.1]

[Modules complete in this genome]
Succinate dehydrogenase, prokaryotes (M00149)
Cytochrome c oxidase, prokaryotes (M00155)
F-type ATPase, prokaryotes and chloroplasts (M00157)
